Organism: Oryza sativa ssp. japonica
Source: MapMan bin assignment (PLAZA 5.0)

Genes assigned to this bin (4):
- LOC4327532 (EID1-like F-box protein 3)
- LOC4333162 (EID1-like F-box protein 2)
- LOC4343802 (EID1-like F-box protein 2)
- LOC9268106 (EID1-like F-box protein 3)

MapMan bin: Protein homeostasis > ubiquitin-proteasome system > ubiquitin-fold protein conjugation > Cullin-based ubiquitylation complexes > SKP1-CUL1-FBX (SCF) E3 ubiquitin ligase complexes > F-BOX substrate adaptor activities > substrate adaptor (EDL)
Identifier: 19.2.2.8.1.4.2
Parent bin: Protein homeostasis > ubiquitin-proteasome system > ubiquitin-fold protein conjugation > Cullin-based ubiquitylation complexes > SKP1-CUL1-FBX (SCF) E3 ubiquitin ligase complexes > F-BOX substrate adaptor activities
